# Alanine, aspartate and glutamate metabolism - Acinetobacter colistiniresistens
KEGG pathway acoi00250
Organism: Acinetobacter colistiniresistens (Prokaryotes > Bacteria > other Gammaproteobacteria > Acinetobacter)
Projected from a reference pathway through KEGG orthologs, so not all of it need apply to this organism.
Class: Metabolism > Amino acid metabolism

GABA (gamma-Aminobutyrate) shunt (module M00027, partly present):
(1) L-Glutamate => 4-Aminobutanoate. Reaction R00261. No gene is listed for this step.
(2) 4-Aminobutanoate <=> Succinate semialdehyde. 4-Aminobutanoate + 2-Oxoglutarate <=> Succinate semialdehyde + L-Glutamate (R01648, EC 2.6.1.19). Catalysed by 4-aminobutyrate aminotransferase / (S)-3-amino-2-methylpropionate transaminase / 5-aminovalerate transaminase: NQU59_10400.
(3) Succinate semialdehyde => Succinate. Succinate semialdehyde + NAD+ + H2O <=> Succinate + NADH + H+ (R00713, EC 1.2.1.16). Catalysed by succinate-semialdehyde dehydrogenase / glutarate-semialdehyde dehydrogenase: NQU59_15125, NQU59_16705. Alternatively: Succinate semialdehyde + NADP+ + H2O <=> Succinate + NADPH + H+ (R00714, EC 1.2.1.16, 1.2.1.79). Catalysed by succinate-semialdehyde dehydrogenase / glutarate-semialdehyde dehydrogenase: NQU59_15125, NQU59_16705.

Further reactions:
* L-Glutamate <=> Ammonia + 2-Oxoglutarate. L-Glutamate + NAD+ + H2O <=> 2-Oxoglutarate + Ammonia + NADH + H+ (R00243, EC 1.4.1.3). Catalysed by glutamate dehydrogenase (NAD(P)+): NQU59_14870, NQU59_16685.
* L-Glutamate <=> Ammonia + 2-Oxoglutarate. L-Glutamate + NADP+ + H2O <=> 2-Oxoglutarate + Ammonia + NADPH + H+ (R00248, EC 1.4.1.13, 1.4.1.3, 1.4.1.4). Catalysed by glutamate dehydrogenase (NAD(P)+): NQU59_14870, NQU59_16685; glutamate dehydrogenase (NADP+): gdhA (NQU59_08705); glutamate synthase (NADPH) large chain: gltB (NQU59_04945); glutamate synthase (NADPH) small chain: NQU59_04950.
* L-Glutamine + 2-Oxoglutarate => L-Glutamate. 2 L-Glutamate + NADP+ <=> L-Glutamine + 2-Oxoglutarate + NADPH + H+ (R00114, EC 1.4.1.13). Catalysed by glutamate synthase (NADPH) large chain: gltB; glutamate synthase (NADPH) small chain: NQU59_04950.
* L-Glutamate => L-Glutamine. ATP + L-Glutamate + Ammonia <=> ADP + Orthophosphate + L-Glutamine (R00253, EC 6.3.1.2). Catalysed by glutamine synthetase: glnA (NQU59_09010).
* L-Glutamine => Ammonia + L-Glutamate. L-Glutamine + H2O <=> L-Glutamate + Ammonia (R00256, EC 3.5.1.2, 6.3.5.5). Catalysed by glutaminase: NQU59_16340; carbamoyl-phosphate synthase large subunit: carB (NQU59_07815); carbamoyl-phosphate synthase small subunit: carA (NQU59_07820).
* L-Glutamine => Carbamoyl phosphate. 2 ATP + L-Glutamine + HCO3- + H2O <=> 2 ADP + Orthophosphate + L-Glutamate + Carbamoyl phosphate (R00575, EC 6.3.5.5). Catalysed by carbamoyl-phosphate synthase large subunit: carB; carbamoyl-phosphate synthase small subunit: carA.
* L-Glutamine => D-Glucosamine 6-phosphate. L-Glutamine + D-Fructose 6-phosphate <=> L-Glutamate + D-Glucosamine 6-phosphate (R00768, EC 2.6.1.16). Catalysed by glutamine---fructose-6-phosphate transaminase (isomerizing): glmS (NQU59_03780).
* L-Glutamine => 5-Phosphoribosylamine. 5-Phosphoribosylamine + Diphosphate + L-Glutamate <=> L-Glutamine + 5-Phospho-alpha-D-ribose 1-diphosphate + H2O (R01072, EC 2.4.2.14). Catalysed by amidophosphoribosyltransferase: purF (NQU59_10880).
* (S)-1-Pyrroline-5-carboxylate <=> L-Glutamate. (S)-1-Pyrroline-5-carboxylate + NAD+ + 2 H2O <=> L-Glutamate + NADH + H+ (R00707, EC 1.2.1.88). Catalysed by RHH-type transcriptional regulator, proline utilization regulon repressor / proline dehydrogenase / delta 1-pyrroline-5-carboxylate dehydrogenase: putA (NQU59_11540).
* (S)-1-Pyrroline-5-carboxylate <=> L-Glutamate. (S)-1-Pyrroline-5-carboxylate + NADP+ + 2 H2O <=> L-Glutamate + NADPH + H+ (R00708, EC 1.2.1.88). Catalysed by RHH-type transcriptional regulator, proline utilization regulon repressor / proline dehydrogenase / delta 1-pyrroline-5-carboxylate dehydrogenase: putA.
* L-Alanine <=> Pyruvate. L-Alanine + 2-Oxoglutarate <=> Pyruvate + L-Glutamate (R00258, EC 2.6.1.2). Catalysed by alanine-synthesizing transaminase: NQU59_10970.
* L-Aspartate <=> Oxaloacetate. L-Aspartate + 2-Oxoglutarate <=> Oxaloacetate + L-Glutamate (R00355, EC 2.6.1.1). Catalysed by aspartate aminotransferase: NQU59_09070.
* L-Aspartate => Oxaloacetate. L-Aspartate + H2O + Oxygen <=> Oxaloacetate + Ammonia + Hydrogen peroxide (R00357, EC 1.4.3.16). Catalysed by L-aspartate oxidase: nadB (NQU59_15790).
* L-Aspartate => L-Alanine. L-Aspartate <=> L-Alanine + CO2 (R00397, EC 4.1.1.12). Catalysed by aspartate 4-decarboxylase: NQU59_15115.
* L-Asparagine => L-Aspartate. L-Asparagine + H2O <=> L-Aspartate + Ammonia (R00485, EC 3.5.1.1). Catalysed by L-asparaginase: NQU59_01115.
* L-Aspartate => N6-(1,2-Dicarboxyethyl)-AMP. GTP + IMP + L-Aspartate <=> GDP + Orthophosphate + N6-(1,2-Dicarboxyethyl)-AMP (R01135, EC 6.3.4.4). Catalysed by adenylosuccinate synthase: NQU59_15450.
* N6-(1,2-Dicarboxyethyl)-AMP => Fumarate. N6-(1,2-Dicarboxyethyl)-AMP <=> Fumarate + AMP (R01083, EC 4.3.2.2). Catalysed by adenylosuccinate lyase: purB (NQU59_09955).
* L-Aspartate => N-Carbamoyl-L-aspartate. Carbamoyl phosphate + L-Aspartate <=> Orthophosphate + N-Carbamoyl-L-aspartate (R01397, EC 2.1.3.2). Catalysed by aspartate carbamoyltransferase catalytic subunit: NQU59_14660.
* L-Aspartate => N-(L-Arginino)succinate. ATP + L-Citrulline + L-Aspartate <=> AMP + Diphosphate + N-(L-Arginino)succinate (R01954, EC 6.3.4.5). Catalysed by argininosuccinate synthase: argG (NQU59_10180).
* N-(L-Arginino)succinate => Fumarate. N-(L-Arginino)succinate <=> Fumarate + L-Arginine (R01086, EC 4.3.2.1). Catalysed by argininosuccinate lyase: argH (NQU59_02010).
